Glycosylphosphatidylinositol-anchor biosynthesis in Lentinus brumalis

Class: Glycolipid biosynthesis. Proteins placed by automatic annotation (unreviewed entries).

Other members. Genes: OH76DRAFT_1561669 (A0A371CLZ6), OH76DRAFT_1410447 (A0A371CSA6), OH76DRAFT_1050145 (A0A371CWG1), OH76DRAFT_1486286 (A0A371CYU8), OH76DRAFT_919225 (A0A371CZU1), OH76DRAFT_1356836 (A0A371D0G2), OH76DRAFT_1356243 (A0A371D1F2), OH76DRAFT_1406084 (A0A371D3X2), OH76DRAFT_1464072 (A0A371DBL9), OH76DRAFT_1348329 (A0A371DE22), OH76DRAFT_1536076 (A0A371DQG7), OH76DRAFT_1338320 (A0A371DTN4), OH76DRAFT_1395627 (A0A371DVK2), OH76DRAFT_1395693 (A0A371DVL0)
